Organism: Homo sapiens

Components:
CBL (E3 ubiquitin-protein ligase CBL, UniProt P22681)
SHB (SH2 domain-containing adapter protein B, UniProt Q15464)
RFLNB (Refilin-B, UniProt Q8N5W9)
FBLIM1 (Filamin-binding LIM protein 1, UniProt Q8WUP2)

hu.MAP: huMAP3_00157.1
Evidence: machine learning method evidence used in automatic assertion (ECO:0008004)

Complex: Predicted complex CBL-FBLIM1-RFLNB-SHB
Complex Portal accession: CPX-12804